TRNA-queuosine biosynthesis in Dyadobacter koreensis

Class: tRNA modification. Proteins placed by automatic annotation (unreviewed entries).

Member: tRNA-guanosine(34) preQ1 transglycosylase (EC 2.4.2.29). Genes: tgt (SAMN04487995_3645, A0A1H6WQV7)
  7-aminomethyl-7-carbaguanine + guanosine(34) in tRNA = 7-aminomethyl-7-carbaguanosine(34) in tRNA + guanine [RHEA:24104]
Member: S-adenosylmethionine:tRNA ribosyltransferase-isomerase (EC 2.4.99.17). Genes: queA (SAMN04487995_0949, A0A1H6R4M1), queA (SAMN04487995_3783, A0A1H6X7W7)
  7-aminomethyl-7-carbaguanosine(34) in tRNA + S-adenosyl-L-methionine = epoxyqueuosine(34) in tRNA + adenine + L-methionine + 2 H(+) [RHEA:32155]
Member: epoxyqueuosine reductase (EC 1.17.99.6). Genes: queG (SAMN04487995_2180, A0A1H6TDF9)
  epoxyqueuosine(34) in tRNA + AH2 = queuosine(34) in tRNA + A + H2O [RHEA:32159]
